Ribosome biogenesis in eukaryotes - Anolis carolinensis (green anole)
KEGG pathway acs03008
Organism: Anolis carolinensis (green anole) (Eukaryotes > Animals > Reptiles > Squamata)
Projected from a reference pathway through KEGG orthologs, so not all of it need apply to this organism.
Class: Genetic Information Processing > Translation

Ribosomes are the cellular factories responsible for making proteins. In eukaryotes, ribosome biogenesis involves the production and correct assembly of four rRNAs and about 80 ribosomal proteins. It requires hundreds of factors not present in the mature particle. In the absence of these proteins, ribosome biogenesis is stalled and cell growth is terminated even under optimal growth conditions. The primary pre-rRNA transcript is assembled into the 90S pre-ribosome, which contains both 40S and 60S assembly factors. Within this complex, the pre-rRNA is cleaved. pre-60S ribosomes are subjected to several sequential processing steps in the nucleoplasm involving numerous assembly intermediates before it is exported to the cytoplasm and matured into the 60S ribosomal subunit. The pre-40S ribosome is matured to the small ribosomal subunit in the cytoplasm by cleavage.

Genes
  pop1 (100562613): POP1 homolog, ribonuclease P/MRP subunit [K01164; EC 3.1.26.5]
  csnk2a1 (100564077): casein kinase 2 alpha 1 [K03097; EC 2.7.11.1]
  100566597: casein kinase II subunit alpha [K03097; EC 2.7.11.1]
  csnk2a2 (100566912): casein kinase 2 alpha 2 [K03097; EC 2.7.11.1]
  csnk2b (100566091): casein kinase 2 beta [K03115]
  eif6 (100562749): eukaryotic translation initiation factor 6 [K03264]
  pop5 (100552941): POP5 homolog, ribonuclease P/MRP subunit [K03537; EC 3.1.26.5]
  pop4 (103281541): POP4 homolog, ribonuclease P/MRP subunit [K03538; EC 3.1.26.5]
  rpp30 (100551750): ribonuclease P/MRP subunit p30 [K03539; EC 3.1.26.5]
  drosha (100557447): drosha ribonuclease III [K03685; EC 3.1.26.3]
  gtpbp4 (100559003): GTP binding protein 4 [K06943]
  riok1 (100552609): RIO kinase 1 [K07178; EC 2.7.11.1]
  riok2 (100563196): RIO kinase 2 [K07179; EC 2.7.11.1]
  nmd3 (100556437): NMD3 ribosome export adaptor [K07562]
  ran (100561269): RAN, member RAS oncogene family [K07936]
  rcl1 (100552179): RNA terminal phosphate cyclase like 1 [K11108]
  gar1 (100563411): GAR1 ribonucleoprotein [K11128]
  nhp2 (100557483): NHP2 ribonucleoprotein [K11129]
  nop10 (100553390): NOP10 ribonucleoprotein [K11130]
  dkc1 (100551883): dyskerin pseudouridine synthase 1 [K11131; EC 5.4.99.-]
  nob1 (100561528): NIN1/PSMD8 binding protein 1 homolog [K11883]
  xrn1 (100562142): 5'-3' exoribonuclease 1 [K12618; EC 3.1.13.-]
  xrn2 (100562943): 5'-3' exoribonuclease 2 [K12619; EC 3.1.13.-]
  snu13 (100552266): SNU13 homolog, small nuclear ribonucleoprotein (U4/U6.U5) [K12845]
  rexo2 (107983661): RNA exonuclease 2 [K13288; EC 3.1.-.-]
  nxf1 (100552817): nuclear RNA export factor 1 [K14284]
  nxt2 (100564733): nuclear transport factor 2 like export factor 2 [K14285]
  xpo1 (100555952): exportin 1 [K14290]
  nat10 (100566182): N-acetyltransferase 10 [K14521; EC 2.3.1.-]
  rpp38 (100563865): ribonuclease P/MRP subunit p38 [K14523; EC 3.1.26.5]
  rpp25 (100555101): ribonuclease P/MRP subunit p25 [K14525; EC 3.1.26.5]
  rpp25l (100557319): ribonuclease P/MRP subunit p25 like [K14525; EC 3.1.26.5]
  rpp40 (100562788): ribonuclease P/MRP subunit p40 [K14530; EC 3.1.26.5]
  efl1 (100553021): elongation factor like GTPase 1 [K14536; EC 3.6.5.-]
  gnl2 (100553140): G protein nucleolar 2 [K14537]
  gnl3 (100552709): G protein nucleolar 3 [K14538]
  gnl3l (100566145): G protein nucleolar 3 like [K14538]
  lsg1 (100556150): large 60S subunit nuclear export GTPase 1 [K14539; EC 3.6.1.-]
  nol6 (100564342): nucleolar protein 6 [K14544]
  rrp7a (100563437): ribosomal RNA processing 7 homolog A [K14545]
  wdr43 (100552642): WD repeat domain 43 [K14546]
  utp4 (100557850): UTP4, small subunit processome component [K14548]
  utp15 (100556237): UTP15, small subunit processome component [K14549]
  heatr1 (100556295): HEAT repeat containing 1 [K14550]
  wdr75 (100554782): WD repeat domain 75 [K14552]
  103282003: WD repeat-containing protein 75 [K14552]
  utp18 (100567508): UTP18, small subunit processome component [K14553]
  wdr36 (100554955): WD repeat domain 36 [K14554]
  tbl3 (100559962): transducin beta-like protein 3 [K14555]
  wdr3 (100559340): WD repeat domain 3 [K14556]
  utp6 (100551615): UTP6, small subunit processome component [K14557]
  pwp2 (100553906): PWP2 periodic tryptophan protein homolog (yeast) [K14558]
  mphosph10 (100559947): M-phase phosphoprotein 10 [K14559]
  imp3 (100562641): IMP3, U3 small nucleolar ribonucleoprotein [K14560]
  imp4 (100564636): IMP4 homolog, U3 small nucleolar ribonucleoprotein [K14561]
  tcof1 (100555396): treacle ribosome biogenesis factor 1 [K14562]
  fbl (100553262): fibrillarin [K14563; EC 2.1.1.-]
  nop56 (100558770): NOP56 ribonucleoprotein [K14564]
  nop58 (100553722): NOP58 ribonucleoprotein [K14565]
  100560101: nucleolar protein 58 [K14565]
  fcf1 (100553888): FCF1 rRNA-processing protein [K14566]
  utp14a (100562969): UTP14A small subunit processome component [K14567]
  emg1 (100560328): ribosomal RNA small subunit methyltransferase NEP1 [K14568; EC 2.1.1.260]
  103280624: ribosomal RNA small subunit methyltransferase NEP1-like [K14568; EC 2.1.1.260]
  bms1 (100562960): BMS1, ribosome biogenesis factor [K14569]
  rexo5 (100563750): putative RNA exonuclease NEF-sp [K14570; EC 3.1.-.-]
  ccni2 (103277870): RNA exonuclease 1 homolog [K14570; EC 3.1.-.-]
  nvl (100556567): nuclear VCP-like [K14571]
  mdn1 (100558840): midasin AAA ATPase 1 [K14572]
  rbm28 (103281583): RNA-binding protein 28 [K14573]
  rbm28 (107983741): RNA binding motif protein 28 [K14573]
  afg2a (100558680): spermatogenesis associated 5 [K14575]
  ak6 (100558653): adenylate kinase 6 [K18532; EC 2.7.4.3]
